A KEGG organism pathway
Organism: Lacimicrobium alkaliphilum (Prokaryotes > Bacteria > other Gammaproteobacteria > Lacimicrobium)
The steps and any description are KEGG's general ones. This genome's genes are matched to them by orthology.

## Reactions
- L-Selenocysteine => L-Alanine + Hydrogen selenide. L-Selenocysteine + Reduced acceptor <=> Hydrogen selenide + L-Alanine + Acceptor (R03599, EC 4.4.1.16). Catalysed by cysteine desulfurase / selenocysteine lyase: AT746_14490.
- Hydrogen selenide => Selenophosphoric acid. ATP + Hydrogen selenide + H2O <=> AMP + Selenophosphoric acid + Orthophosphate (R03595, EC 2.7.9.3). Catalysed by selenide, water dikinase: AT746_17075.
- Selenate => Adenylyl selenate. ATP + Selenate <=> Diphosphate + Adenylyl selenate (R04929, EC 2.7.7.4). Catalysed by sulfate adenylyltransferase subunit 1: AT746_05220; sulfate adenylyltransferase subunit 2: AT746_05235.
- L-Selenocystathionine => Selenohomocysteine. L-Selenocystathionine + H2O <=> Selenohomocysteine + Ammonia + Pyruvate (R04941, EC 4.4.1.13). Catalysed by cysteine-S-conjugate beta-lyase: AT746_02435.
- Selenohomocysteine => L-Selenomethionine. Selenohomocysteine + 5-Methyltetrahydropteroyltri-L-glutamate <=> L-Selenomethionine + Tetrahydropteroyltri-L-glutamate (R09365, EC 2.1.1.14). Catalysed by 5-methyltetrahydropteroyltriglutamate--homocysteine methyltransferase: AT746_03335.
- L-Selenomethionine => Selenomethionyl-tRNA(Met). ATP + L-Selenomethionine + tRNA(Met) <=> AMP + Diphosphate + Selenomethionyl-tRNA(Met) (R04773, EC 6.1.1.10). Catalysed by methionyl-tRNA synthetase: metG (AT746_12010).
- Selenite => Hydrogen selenide. Hydrogen selenide + 3 NADP+ + 3 H2O <=> Selenite + 3 NADPH + 5 H+ (R03596, EC 1.8.1.9). Catalysed by thioredoxin reductase (NADPH): AT746_10230.
- Methylselenic acid => Methaneselenol. 2 NADPH + 2 H+ + Methylselenic acid <=> 2 NADP+ + 2 H2O + Methaneselenol (R09372, EC 1.8.1.9). Catalysed by thioredoxin reductase (NADPH): AT746_10230.

Name of this pathway: Selenocompound metabolism - Lacimicrobium alkaliphilum
KEGG pathway lal00450
Class: Metabolism > Metabolism of other amino acids
